Purine and Pyrimidine Biosynthesis in Geodermatophilus ruber DSM 45317
Subsystem of EMBL GEMs Geodermatophilus ruber DSM 45317, a genome-scale metabolic model of Geodermatophilus ruber DSM 45317. It holds 22 reactions and 27 genes.
The model file names no subsystems; reactions are grouped by the subsystem or pathway that their identifiers have in BiGG, VMH, KEGG or MetaCyc, so a group may be only a fragment of its pathway.

reaction | equation | compartment | EC | gene rule | PMID
ADSS: Adenylosuccinate synthase | L-Aspartate + GTP + IMP -> N6-(1,2-Dicarboxyethyl)-AMP + GDP + 2 H+ + Phosphate | cytosol | 6.3.4.4 | WP_091320423.1 | -
ADSL1r: Adenylsuccinate lyase | N6-(1,2-Dicarboxyethyl)-AMP <-> AMP + Fumarate | cytosol | 4.3.2.2 | WP_091320407.1 | -
ADSL2r: Adenylosuccinate lyase | (S)-2-[5-Amino-1-(5-phospho-D-ribosyl)imidazole-4-carboxamido]succinate <-> 5-Amino-1-(5-Phospho-D-ribosyl)imidazole-4-carboxamide + Fumarate | cytosol | 4.3.2.2 | WP_091320407.1 | -
AICART: Phosphoribosylaminoimidazolecarboxamide formyltransferase | 10-Formyltetrahydrofolate + 5-Amino-1-(5-Phospho-D-ribosyl)imidazole-4-carboxamide <-> 5-Formamido-1-(5-phospho-D-ribosyl)imidazole-4-carboxamide + 5,6,7,8-Tetrahydrofolate | cytosol | 2.1.2.3 | WP_091329874.1 | -
IMPC: IMP cyclohydrolase | H2O + IMP <-> 5-Formamido-1-(5-phospho-D-ribosyl)imidazole-4-carboxamide | cytosol | 3.5.4.10 | WP_091329874.1 | -
GARFT: Phosphoribosylglycinamide formyltransferase | 10-Formyltetrahydrofolate + N1-(5-Phospho-D-ribosyl)glycinamide <-> N2-Formyl-N1-(5-phospho-D-ribosyl)glycinamide + H+ + 5,6,7,8-Tetrahydrofolate | cytosol | 2.1.2.2 | WP_091329872.1 | -
PRFGS: Phosphoribosylformylglycinamidine synthase | ATP + N2-Formyl-N1-(5-phospho-D-ribosyl)glycinamide + L-Glutamine + H2O -> ADP + 2-(Formamido)-N1-(5-phospho-D-ribosyl)acetamidine + L-Glutamate + H+ + Phosphate | cytosol | 6.3.5.3 | WP_091320391.1 and WP_091320395.1 | -
PRAIS: Phosphoribosylaminoimidazole synthase | ATP + 2-(Formamido)-N1-(5-phospho-D-ribosyl)acetamidine -> ADP + 5-amino-1-(5-phospho-D-ribosyl)imidazole + 2 H+ + Phosphate | cytosol | 6.3.3.1 | WP_091320370.1 | -
AIRC2: Phosphoribosylaminoimidazole carboxylase | 5-amino-1-(5-phospho-D-ribosyl)imidazole + ATP + Bicarbonate -> 5-phosphoribosyl-5-carboxyaminoimidazole + ADP + H+ + Phosphate | cytosol | 6.3.4.18 | WP_091329596.1 | -
AIRC3: Phosphoribosylaminoimidazole carboxylase (mutase rxn) | 5-amino-1-(5-phospho-D-ribosyl)imidazole-4-carboxylate <-> 5-phosphoribosyl-5-carboxyaminoimidazole | cytosol | 5.4.99.18 | WP_091329596.1 | -
ASPCT: Aspartate carbamoyltransferase | L-Aspartate + Carbamoyl phosphate -> N-Carbamoyl-L-aspartate + H+ + Phosphate | cytosol | 2.1.3.2 | WP_091325139.1 | -
DHORTS: Dihydroorotase | (S)-Dihydroorotate + H2O <-> N-Carbamoyl-L-aspartate + H+ | cytosol | 3.5.2.3 | WP_091325137.1 | -
CTPS2: CTP synthase (glutamine) | ATP + L-Glutamine + H2O + UTP -> ADP + CTP + L-Glutamate + 2 H+ + Phosphate | cytosol | 6.3.4.2 | WP_091322681.1 | -
DHORDi: Dihydoorotic acid dehydrogenase  irreversible | (S)-Dihydroorotate + O2 -> Hydrogen peroxide + Orotate | cytosol | 1.3.99.11 | WP_091325433.1 and WP_091325435.1 | -
ORPT: Orotate phosphoribosyltransferase | Orotidine 5'-phosphate + Diphosphate <-> Orotate + 5-Phospho-alpha-D-ribose 1-diphosphate | cytosol | 2.4.2.10 | WP_091321017.1 | -
GLUPRT: Glutamine phosphoribosyldiphosphate amidotransferase | L-Glutamine + H2O + 5-Phospho-alpha-D-ribose 1-diphosphate -> L-Glutamate + Diphosphate + 5-Phospho-beta-D-ribosylamine | cytosol | 2.4.2.14 | WP_091320372.1 or WP_091325475.1 | -
PRAGSr: Phosphoribosylglycinamide synthase | ATP + Glycine + 5-Phospho-beta-D-ribosylamine <-> ADP + N1-(5-Phospho-D-ribosyl)glycinamide + H+ + Phosphate | cytosol | 6.3.4.13 | WP_091320416.1 | -
IMPD: IMP dehydrogenase | H2O + IMP + NAD+ -> H+ + NADH + Xanthosine 5'-phosphate | cytosol | 1.1.1.205 | WP_091320856.1 or WP_091322851.1 or WP_091323948.1 or (WP_091319486.1 and WP_091320934.1 and WP_091329190.1) | -
GMPS: GMP synthase | ATP + Ammonium + Xanthosine 5'-phosphate -> AMP + GMP + 2 H+ + Diphosphate | cytosol | 6.3.5.2 | WP_091321578.1 | -
GMPS2: GMP synthase | ATP + L-Glutamine + H2O + Xanthosine 5'-phosphate -> AMP + L-Glutamate + GMP + 2 H+ + Diphosphate | cytosol | 6.3.5.2 | WP_091319483.1 or WP_091321578.1 | -
OMPDC: Orotidine-5'-phosphate decarboxylase | H+ + Orotidine 5'-phosphate -> CO2 + UMP | cytosol | 4.1.1.23 | WP_091325129.1 | -
PRASCSi: Phosphoribosylaminoimidazolesuccinocarboxamide synthase | 5-amino-1-(5-phospho-D-ribosyl)imidazole-4-carboxylate + L-Aspartate + ATP -> (S)-2-[5-Amino-1-(5-phospho-D-ribosyl)imidazole-4-carboxamido]succinate + ADP + H+ + Phosphate | cytosol | 6.3.2.6 | WP_091320403.1 | -